Organism: Novimethylophilus kurashikiensis. Proteins placed by automatic annotation (unreviewed entries).

Sub-pathway: 5-phospho-alpha-D-ribose 1-diphosphate from D-ribose 5-phosphate (route I)
Step 1 of 1: ribose-phosphate diphosphokinase (EC 2.7.6.1). Genes: prsA (NMK_3171, A0A2R5FHI3)
  D-ribose 5-phosphate + ATP = 5-phospho-alpha-D-ribose 1-diphosphate + AMP + H(+) [RHEA:15609]

Pathway: 5-phospho-alpha-D-ribose 1-diphosphate biosynthesis (metabolic intermediate biosynthesis) in Novimethylophilus kurashikiensis.
